Siroheme biosynthesis in Sugiyamaella lignohabitans

Class: Porphyrin-containing compound metabolism. Proteins placed by automatic annotation (unreviewed entries).

Sub-pathway: sirohydrochlorin from precorrin-2
Step 1 of 1: precorrin-2 dehydrogenase (EC 1.3.1.76). Genes: MET8 (AWJ20_4352, A0A167CD68)
  precorrin-2 + NAD(+) = sirohydrochlorin + NADH + 2 H(+) [RHEA:15613]
